Vesicle trafficking > post-Golgi trafficking > vesicle tethering > RAB5-RAB7-dependent pathway
Eragrostis curvula, MapMan bin assignment (PLAZA 5.0)

Identifier: 22.3.4.5
Parent bin: Vesicle trafficking > post-Golgi trafficking > vesicle tethering
Child terms with annotated genes: Vesicle trafficking > post-Golgi trafficking > vesicle tethering > RAB5-RAB7-dependent pathway > small GTPase (RAB5) (3); Vesicle trafficking > post-Golgi trafficking > vesicle tethering > RAB5-RAB7-dependent pathway > RAB5 nucleotide exchange factor (VPS9) (2); Vesicle trafficking > post-Golgi trafficking > vesicle tethering > RAB5-RAB7-dependent pathway > RAB5 plant-specific effector (PUF2) (1); Vesicle trafficking > post-Golgi trafficking > vesicle tethering > RAB5-RAB7-dependent pathway > MON1-CCZ1 RAB7 nucleotide exchange factor complex (1)

Vesicle trafficking > post-Golgi trafficking > vesicle tethering > RAB5-RAB7-dependent pathway > small GTPase (RAB5) (3):
EJB05_05279, EJB05_07987, EJB05_42016

Vesicle trafficking > post-Golgi trafficking > vesicle tethering > RAB5-RAB7-dependent pathway > RAB5 nucleotide exchange factor (VPS9) (2):
EJB05_03506, EJB05_07262

Vesicle trafficking > post-Golgi trafficking > vesicle tethering > RAB5-RAB7-dependent pathway > RAB5 plant-specific effector (PUF2) (1):
EJB05_44081

Vesicle trafficking > post-Golgi trafficking > vesicle tethering > RAB5-RAB7-dependent pathway > MON1-CCZ1 RAB7 nucleotide exchange factor complex (1):
EJB05_19037
